Urea cycle in Prolemur simus

Class: Nitrogen metabolism. Proteins placed by automatic annotation (unreviewed entries).

Sub-pathway: L-citrulline from L-ornithine and carbamoyl phosphate
Step 1 of 1: ornithine carbamoyltransferase (EC 2.1.3.3). Genes: OTC (A0A8C9DQE5)
  carbamoyl phosphate + L-ornithine = L-citrulline + phosphate + H(+) [RHEA:19513]

Sub-pathway: (N(omega)-L-arginino)succinate from L-aspartate and L-citrulline
Step 1 of 1: argininosuccinate synthase (EC 6.3.4.5). Genes: ASS1 (A0A8C9A278)
  L-citrulline + L-aspartate + ATP = 2-(N(omega)-L-arginino)succinate + AMP + diphosphate + H(+) [RHEA:10932]

Sub-pathway: L-arginine and fumarate from (N(omega)-L-arginino)succinate
Step 1 of 1: argininosuccinate lyase (EC 4.3.2.1). Genes: ASL (A0A8C8ZPZ6)
  2-(N(omega)-L-arginino)succinate = fumarate + L-arginine [RHEA:24020]

Sub-pathway: L-ornithine and urea from L-arginine
Step 1 of 1: arginase (EC 3.5.3.1). Genes: ARG1 (A0A8C8Z967), ARG2 (A0A8C9DKV1)
  L-arginine + H2O = urea + L-ornithine [RHEA:20569]
